# Lipid metabolism > fatty acid metabolism > plastidial fatty acid synthase (ptFAS) system > elongation of exogenous fatty acid chains

Organism: Beta vulgaris subsp. vulgaris
Source: MapMan bin assignment (MapMan store resource 534)

Lipid metabolism > fatty acid metabolism > plastidial fatty acid synthase (ptFAS) system > elongation of exogenous fatty acid chains > medium-chain acyl-ACP synthetase (1):
bv3_065110_mafz

Identifier: 5.1.4.6
Parent bin: Lipid metabolism > fatty acid metabolism > plastidial fatty acid synthase (ptFAS) system
Child terms with annotated genes: Lipid metabolism > fatty acid metabolism > plastidial fatty acid synthase (ptFAS) system > elongation of exogenous fatty acid chains > medium-chain acyl-ACP synthetase (1)
